L-proline degradation into L-glutamate in Mycolicibacterium vulneris

Class: Amino-acid degradation. Proteins placed by automatic annotation (unreviewed entries).

Sub-pathway: L-glutamate from L-proline
Step 1 of 2: proline dehydrogenase (EC 1.5.5.2). Genes: B8W69_24910 (A0A1X2KN37)
  L-proline + a quinone = (S)-1-pyrroline-5-carboxylate + a quinol + H(+) [RHEA:23784]
Step 2 of 2: L-glutamate gamma-semialdehyde dehydrogenase (EC 1.2.1.88). Genes: B8W69_24915 (A0A1X2KN71)
  L-glutamate 5-semialdehyde + NAD(+) + H2O = L-glutamate + NADH + 2 H(+) [RHEA:30235]
